Protein homeostasis > ubiquitin-proteasome system > ubiquitin-fold protein deconjugation > SUMO deconjugation > protease (SPF)
Avicennia marina, MapMan bin assignment (PLAZA 5.0)

Identifier: 19.2.3.2.2
Parent bin: Protein homeostasis > ubiquitin-proteasome system > ubiquitin-fold protein deconjugation > SUMO deconjugation

Genes assigned to this bin (2):
- MSTRG.16620
- MSTRG.24428
